Organism: Dokdonella fugitiva. Proteins placed by automatic annotation (unreviewed entries).

Sub-pathway: 1-deoxy-D-xylulose 5-phosphate from D-glyceraldehyde 3-phosphate and pyruvate
Step 1 of 1: 1-deoxy-D-xylulose-5-phosphate synthase (EC 2.2.1.7). Genes: dxs (EV148_102172, A0A4R2IBD8), dxs (FHW12_002172, A0A839F339)
  D-glyceraldehyde 3-phosphate + pyruvate + H(+) = 1-deoxy-D-xylulose 5-phosphate + CO2 [RHEA:12605]

Pathway: 1-deoxy-D-xylulose 5-phosphate biosynthesis (metabolic intermediate biosynthesis) in Dokdonella fugitiva.
